Fatty acid biosynthesis in Nyssa sinensis

Class: Lipid metabolism. Proteins placed by automatic annotation (unreviewed entries).

Member: beta-ketoacyl-[acyl-carrier-protein] synthase III (EC 2.3.1.180). Genes: F0562_012933 (A0A5J4ZV82), F0562_012809 (A0A5J4ZXV3)
  malonyl-[ACP] + acetyl-CoA + H(+) = 3-oxobutanoyl-[ACP] + CO2 + CoA [RHEA:12080]
Member: 3-oxoacyl-[acyl-carrier-protein] reductase (EC 1.1.1.100). Genes: F0562_034168 (A0A5J5AIM1), F0562_024371 (A0A5J5BEF2)
  a (3R)-hydroxyacyl-[ACP] + NADP(+) = a 3-oxoacyl-[ACP] + NADPH + H(+) [RHEA:17397]
Member: very-long-chain 3-oxoacyl-CoA synthase (EC 2.3.1.199). Genes: F0562_019398 (A0A5J4ZE33), F0562_012159 (A0A5J4ZUF3), F0562_013068 (A0A5J4ZZP8), F0562_007219 (A0A5J5A395), F0562_034650 (A0A5J5A8K3), F0562_035445 (A0A5J5AD47), F0562_036003 (A0A5J5AEM2), F0562_034031 (A0A5J5AF16), F0562_034032 (A0A5J5AG49), F0562_005274 (A0A5J5AHM0), F0562_031324 (A0A5J5AWE4), F0562_030041 (A0A5J5AXI1), F0562_030825 (A0A5J5AXQ1), F0562_030886 (A0A5J5AY19), F0562_031798 (A0A5J5AZ76), F0562_028577 (A0A5J5B0B9), F0562_029303 (A0A5J5B0N3), F0562_029302 (A0A5J5B2K7), F0562_027229 (A0A5J5B8V4), F0562_026092 (A0A5J5BAA9), F0562_021898 (A0A5J5BLB8), F0562_021896 (A0A5J5BQ71), F0562_020309 (A0A5J5BRB8), F0562_003064 (A0A5J5BWY3), F0562_004237 (A0A5J5BXZ1), F0562_000612 (A0A5J5C0Y4), F0562_001264 (A0A5J5C358)
  a very-long-chain acyl-CoA + malonyl-CoA + H(+) = a very-long-chain 3-oxoacyl-CoA + CO2 + CoA [RHEA:32727]
Member: very-long-chain (3R)-3-hydroxyacyl-CoA dehydratase (EC 4.2.1.134). Genes: F0562_005473 (A0A5J5AKP4), F0562_021883 (A0A5J5BP68), F0562_003152 (A0A5J5BZI8)
  a very-long-chain (3R)-3-hydroxyacyl-CoA = a very-long-chain (2E)-enoyl-CoA + H2O [RHEA:45812]
Other members. Genes: F0562_031163 (A0A5J5AQT8), F0562_024846 (A0A5J5BEI6)
